Vitamin B6 metabolism in unclassified ML615J-28 Tenericutes (metagenomic species pangenome msp_1008)
Subsystem of Gut microbiome atlas model msp_1008, a genome-scale metabolic model of unclassified ML615J-28 Tenericutes (metagenomic species pangenome msp_1008). It holds 6 reactions.
The model file names no subsystems; reactions are grouped by the subsystem or pathway that their identifiers have in BiGG, VMH, KEGG or MetaCyc, so a group may be only a fragment of its pathway.

- ATP + Pyridoxal → ADP + Pyridoxal phosphate in the cytosol. ATP:pyridoxal 5'-phosphotransferase (EC 2.7.1.35), no gene assigned.
- NADPH + H+ + Pyridoxal → NADP + Pyridoxol in the cytosol. Pyridoxine:NADP+ 4-oxidoreductase (EC 1.1.1.65), no gene assigned.
- ATP + Pyridoxol → ADP + Pyridoxine phosphate in the cytosol. ATP:pyridoxal 5'-phosphotransferase (EC 2.7.1.35), no gene assigned.
- ATP + PM → ADP + Pyridoxamine phosphate in the cytosol. ATP:pyridoxal 5'-phosphotransferase (EC 2.7.1.35), no gene assigned.
- NAD + 4-Phosphoerythronate ⇌ NADH + H+ + 2-Oxo-3-hydroxy-4-phosphobutanoate in the cytosol. 4-phospho-D-erythronate:NAD+ 2-oxidoreductase (EC 1.1.1.290), no gene assigned.
- H2O + 4-(Phosphonooxy)-threonine → Phosphate + H+ + 4-Hydroxy-L-threonine in the cytosol. O-Phospho-4-hydroxy-L-threonine phospho-lyase (adding water) (EC 4.2.3.1), no gene assigned.